One subsystem of Gut microbiome atlas model msp_0749, a genome-scale metabolic model of unclassified Sutterella (metagenomic species pangenome msp_0749): 5 reactions.
The model file names no subsystems; reactions are grouped by the subsystem or pathway that their identifiers have in BiGG, VMH, KEGG or MetaCyc, so a group may be only a fragment of its pathway.

1. 2-fluorobenzoate,NADH:oxygen oxidoreductase (1,2-hydroxylating), EC 1.14.12.10
   NADH + O2 + H+ + 2-Fluorobenzoate -> NAD + 2-Fluorocyclohexadiene-cis,cis-1,2-diol-1-carboxylate  (cytosol)

2. 2-fluorobenzoate,NADH:oxygen oxidoreductase (1,2-hydroxylating), EC 1.14.12.10
   NADH + O2 + H+ + 2-Fluorobenzoate -> NAD + 6-Fluorocyclohexadiene-cis,cis-1,2-diol-1-carboxylate  (cytosol)

3. 3-fluorobenzoate,NADH:oxygen oxidoreductase (1,2-hydroxylating), EC 1.14.12.10
   NADH + O2 + H+ + 3-Fluorobenzoate -> NAD + 3-Fluorocyclohexadiene-cis,cis-1,2-diol-1-carboxylate  (cytosol)

4. 3-fluorobenzoate,NADH:oxygen oxidoreductase (1,2-hydroxylating), EC 1.14.12.10
   NADH + O2 + H+ + 3-Fluorobenzoate -> NAD + 5-Fluorocyclohexadiene-cis,cis-1,2-diol-1-carboxylate  (cytosol)

5. 4-fluorobenzoate,NADH:oxygen oxidoreductase (1,2-hydroxylating), EC 1.14.12.10
   NADH + O2 + H+ + 4-Fluorobenzoate -> NAD + 4-Fluorocyclohexadiene-cis,cis-1,2-diol-1-carboxylate  (cytosol)

Subsystem: Fluorobenzoate degradation